Tetrapisispora phaffii CBS 4417

Carbohydrate-active enzymes of this genome, by CAZy family (locus or protein name [GenBank protein]).
Taxonomy ID: 1071381
Lineage: cellular organisms; Eukaryota; Opisthokonta; Fungi; Dikarya; Ascomycota; saccharomyceta; Saccharomycotina; Saccharomycetes; Saccharomycetales; Saccharomycetaceae; Tetrapisispora; Tetrapisispora phaffii
Glycoside Hydrolases (GH) in 48 proteins; GlycosylTransferases (GT) in 75 proteins; Carbohydrate Esterases (CE) in 1 proteins; Auxiliary Activitys (AA) in 1 proteins; Carbohydrate-Binding Modules (CBM) in 12 proteins

GH5 (5): TPHA_0C01590 (Tpha0c01590) [CCE62315.1]; TPHA_0D02910 (Tpha0d02910) [CCE62927.1]; TPHA_0F02790 (Tpha0f02790) [CCE63760.1]; TPHA_0K00990 (Tpha0k00990) [CCE65233.1]; TPHA_0M01060 (Tpha0m01060) [CCE65680.1]
GH13+GH133 (1): TPHA_0I03290 (Tpha0i03290) [CCE64830.1]
GH15 (1): TPHA_0D01570 (Tpha0d01570) (fragment) [CCE62797.1]
GH16 (3): TPHA_0A04690 [CCE61542.1]; TPHA_0A05760 (Tpha0a05760) [CCE61650.1]; TPHA_0D03340 (Tpha0d03340) [CCE62970.1]
GH17 (5): TPHA_0A05580 (Tpha0a05580) [CCE61632.1]; TPHA_0A05630 (Bgl2;Kpkt;TpBGL2;Tpha0a05630) [CCE61637.1]; TPHA_0F00610 (Tpha0f00610) [CCE63548.1]; TPHA_0K01730 (Tpha0k01730) [CCE65306.1]; TPHA_0L02300 (Tpha0l02300) [CCE65581.1]
GH18 (2): TPHA_0E01720 (Tpha0e01720) [CCE63265.1]; TPHA_0F02680 [CCE63748.1]
GH18+CBM19 (1): TPHA_0K01080 (Tpha0k01080) [CCE65242.1]
GH31 (1): TPHA_0B02620 (Tpha0b02620) [CCE61935.1]
GH37 (2): TPHA_0A04480 (Tpha0a04480) [CCE61521.1]; TPHA_0H00710 (Tpha0h00710) [CCE64281.1]
GH38 (1): TPHA_0G00880 (Tpha0g00880) [CCE63924.1]
GH47 (3): TPHA_0B00250 (Tpha0b00250) [CCE61697.1]; TPHA_0D00420 (Tpha0d00420) [CCE62685.1]; TPHA_0L00320 (Tpha0l00320) [CCE65388.1]
GH63 (1): TPHA_0K01720 (Tpha0k01720) [CCE65305.1]
GH65 (1): TPHA_0E00650 (Tpha0e00650) [CCE63160.1]
GH72 (3): TPHA_0A00410 (Tpha0a00410) [CCE61126.1]; TPHA_0G00620 (Tpha0g00620) [CCE63898.1]; TPHA_0H02490 (Tpha0h02490) [CCE64452.1]
GH72+CBM43 (2): TPHA_0A05600 (Tpha0a05600) [CCE61634.1]; TPHA_0F01040 [CCE63590.1]
GH76 (2): TPHA_0I02470 (Tpha0i02470) [CCE64750.1]; TPHA_0J01600 (Tpha0j01600) [CCE64981.1]
GH81 (2): TPHA_0A01440 (Tpha0a01440) [CCE61227.1]; TPHA_0C00620 (Tpha0c00620) [CCE62219.1]
GH132 (4): TPHA_0B03230 (Tpha0b03230) [CCE61995.1]; TPHA_0C03090 (Tpha0c03090) [CCE62462.1]; TPHA_0F01310 (Tpha0f01310) [CCE63616.1]; TPHA_0G01110 (Tpha0g01110) [CCE63948.1]
GHnc (4): TPHA_0A03900 (Tpha0a03900) [CCE61466.1]; TPHA_0E03840 (Tpha0e03840) [CCE63473.1]; TPHA_0H02030 (Tpha0h02030) [CCE64407.1]; TPHA_0M01290 (Tpha0m01290) [CCE65704.1]
GT1 (2): TPHA_0A03940 (fragment) [CCE61470.1]; TPHA_0K01930 (fragment) [CCE65326.1]
GT2 (7): TPHA_0A04200 (Tpha0a04200) [CCE61495.1]; TPHA_0E02660 (Tpha0e02660) [CCE63358.1]; TPHA_0F02420 (Tpha0f02420) [CCE63723.1]; TPHA_0I03280 (Tpha0i03280) [CCE64829.1]; TPHA_0M00610 (Tpha0m00610) [CCE65636.1]; TPHA_0M00620 (Tpha0m00620) [CCE65637.1]; TPHA_0O01680 (Tpha0o01680) [CCE66135.1]
GT3 (2): TPHA_0B03550 (Tpha0b03550) [CCE62025.1]; TPHA_0O01130 (Tpha0o01130) [CCE66082.1]
GT4 (3): TPHA_0D01420 (Tpha0d01420) [CCE62783.1]; TPHA_0D01640 (Tpha0d01640) [CCE62804.1]; TPHA_0J02410 (Tpha0j02410) [CCE65061.1]
GT8 (3): TPHA_0G01070 (Tpha0g01070) [CCE63944.1]; TPHA_0I00600 (Tpha0i00600) [CCE64566.1]; TPHA_0A02970 [CCE61377.1]
GT15 (13): TPHA_0A02960 (Tpha0a02960) [CCE61376.1]; TPHA_0B03020 (Tpha0b03020) [CCE61974.1]; TPHA_0C01640 (Tpha0c01640) [CCE62320.1]; TPHA_0F01640 (Tpha0f01640) [CCE63648.1]; TPHA_0F01650 (Tpha0f01650) [CCE63649.1]; TPHA_0G00800 (Tpha0g00800) [CCE63916.1]; TPHA_0G03430 (Tpha0g03430) [CCE64183.1]; TPHA_0I01910 (Tpha0i01910) [CCE64695.1]; TPHA_0I02010 (Tpha0i02010) [CCE64705.1]; TPHA_0L01590 (Tpha0l01590) [CCE65512.1]; TPHA_0P00980 (Tpha0p00980) [CCE66256.1]; TPHA_0P00990 (Tpha0p00990) [CCE66257.1]; TPHA_0L01400 [CCE65495.1]
GT20 (3): TPHA_0A02130 (Tpha0a02130) [CCE61295.1]; TPHA_0A02330 (Tpha0a02330) [CCE61315.1]; TPHA_0I00490 (Tpha0i00490) [CCE64555.1]
GT22 (4): TPHA_0C04630 (Tpha0c04630) [CCE62613.1]; TPHA_0E01440 (Tpha0e01440) [CCE63239.1]; TPHA_0M01820 (Tpha0m01820) [CCE65757.1]; TPHA_0P01690 (Tpha0p01690) [CCE66327.1]
GT24 (1): TPHA_0H02760 [CCE64479.1]
GT32 (6): TPHA_0F00500 (Tpha0f00500) [CCE63537.1]; TPHA_0F03630 (Tpha0f03630) [CCE63843.1]; TPHA_0K01810 (Tpha0k01810) [CCE65313.1]; TPHA_0L01480 (Tpha0l01480) [CCE65503.1]; TPHA_0O00150 (Tpha0o00150) [CCE65987.1]; TPHA_0I02040 [CCE64708.1]
GT33 (1): TPHA_0A03560 (Tpha0a03560) [CCE61432.1]
GT34 (2): TPHA_0E03430 (Tpha0e03430) [CCE63433.1]; TPHA_0L01220 [CCE65479.1]
GT35 (1): TPHA_0D03360 (Tpha0d03360) [CCE62972.1]
GT39 (7): TPHA_0A04800 (Tpha0a04800) [CCE61555.1]; TPHA_0B00290 (Tpha0b00290) [CCE61701.1]; TPHA_0C03750 (Tpha0c03750) [CCE62527.1]; TPHA_0E01230 (Tpha0e01230) [CCE63218.1]; TPHA_0G01950 (Tpha0g01950) [CCE64031.1]; TPHA_0H02700 (Tpha0h02700) [CCE64473.1]; TPHA_0L00440 (Tpha0l00440) [CCE65400.1]
GT48 (3): TPHA_0A05590 (Tpha0a05590) [CCE61633.1]; TPHA_0K01270 (Tpha0k01270) [CCE65261.1]; TPHA_0F01030 (fragment) [CCE63589.1]
GT50 (1): TPHA_0A00190 (Tpha0a00190) [CCE61104.1]
GT57 (2): TPHA_0J00350 (Tpha0j00350) [CCE64858.1]; TPHA_0J01380 (Tpha0j01380) [CCE64960.1]
GT58 (1): TPHA_0K00760 [CCE65210.1]
GT59 (1): TPHA_0A05070 (Tpha0a05070) [CCE61582.1]
GT62 (3): TPHA_0C04780 (Tpha0c04780) [CCE62627.1]; TPHA_0L01370 (Tpha0l01370) [CCE65492.1]; TPHA_0O00430 (Tpha0o00430) [CCE66014.1]
GT66 (1): TPHA_0K01660 (Tpha0k01660) [CCE65299.1]
GT71 (7): TPHA_0A04380 (Tpha0a04380) [CCE61511.1]; TPHA_0C04560 (Tpha0c04560) [CCE62606.1]; TPHA_0E03480 (Tpha0e03480) [CCE63438.1]; TPHA_0F00130 (Tpha0f00130) [CCE63500.1]; TPHA_0F00700 (Tpha0f00700) [CCE63556.1]; TPHA_0H00240 (Tpha0h00240) [CCE64235.1]; TPHA_0L00820 (Tpha0l00820) [CCE65439.1]
GT76 (1): TPHA_0H00690 (Tpha0h00690) [CCE64279.1]
CE4 (1): TPHA_0K01980 (Tpha0k01980) [CCE65331.1]
AA6 (1): TPHA_0M01010 (Tpha0m01010) [CCE65675.1]
CBM18+GH16 (2): TPHA_0F03340 (Tpha0f03340) [CCE63815.1]; TPHA_0J01630 [CCE64984.1]
CBM21 (3): TPHA_0C01160 (Tpha0c01160) [CCE62272.1]; TPHA_0F02620 (Tpha0f02620) [CCE63742.1]; TPHA_0K00970 (Tpha0k00970) [CCE65231.1]
CBM48 (3): TPHA_0A05810 (Tpha0a05810) [CCE61655.1]; TPHA_0F02300 (Tpha0f02300) [CCE63711.1]; TPHA_0O01560 (Tpha0o01560) [CCE66123.1]
CBM48+GH13 (1): TPHA_0B03910 (Tpha0b03910) [CCE62063.1]